One subsystem of EMBL GEMs Vibrio scophthalmi VS 12, a genome-scale metabolic model of Vibrio scophthalmi VS 12: 3 reactions and 2 genes.
The model file names no subsystems; reactions are grouped by the subsystem or pathway that their identifiers have in BiGG, VMH, KEGG or MetaCyc, so a group may be only a fragment of its pathway.

1. Glycerate kinase, EC 2.7.1.31
   ATP + (R)-Glycerate -> 3-Phospho-D-glycerate + ADP + H+  (cytosol)
   Genes: WP_009385687.1

2. Glycolate dehydrogenase (NAD), EC 1.1.1.79
   Glyoxylate + H+ + NADH -> Glycolate + NAD+  (cytosol)
   Genes: WP_065431044.1

3. Glycolate dehydrogenase (NADP), EC 1.1.1.79
   Glyoxylate + H+ + NADPH -> Glycolate + NADP+  (cytosol)
   Genes: WP_065431044.1

Genes: WP_009385687.1, WP_065431044.1

Subsystem: Glyoxylate Metabolism